A KEGG organism pathway
Organism: Roseibium porphyridii (Prokaryotes > Bacteria > Alphaproteobacteria > Roseibium)
Projected from a reference pathway through KEGG orthologs, so not all of it need apply to this organism.

## Reactions
- L-Tyrosine => L-Tyrosyl-tRNA(Tyr). ATP + L-Tyrosine + tRNA(Tyr) <=> AMP + Diphosphate + L-Tyrosyl-tRNA(Tyr) (R02918, EC 6.1.1.1). Catalysed by tyrosyl-tRNA synthetase: tyrS (K1718_14270), tyrS (K1718_22635).
- L-Alanine => L-Alanyl-tRNA. ATP + L-Alanine + tRNA(Ala) <=> AMP + Diphosphate + L-Alanyl-tRNA (R03038, EC 6.1.1.7). Catalysed by alanyl-tRNA synthetase: alaS (K1718_11335).
- L-Arginine => L-Arginyl-tRNA(Arg). ATP + L-Arginine + tRNA(Arg) <=> AMP + Diphosphate + L-Arginyl-tRNA(Arg) (R03646, EC 6.1.1.19). Catalysed by arginyl-tRNA synthetase: argS (K1718_15815).
- L-Asparaginyl-tRNA(Asn) => L-Aspartyl-tRNA(Asn). L-Asparaginyl-tRNA(Asn) + L-Glutamate + Orthophosphate + ADP <=> L-Aspartyl-tRNA(Asn) + L-Glutamine + ATP + H2O (R04212, EC 6.3.5.6). Catalysed by aspartyl-tRNA(Asn)/glutamyl-tRNA(Gln) amidotransferase subunit A: gatA (K1718_10245), K1718_24210; aspartyl-tRNA(Asn)/glutamyl-tRNA(Gln) amidotransferase subunit B: gatB (K1718_19675); aspartyl-tRNA(Asn)/glutamyl-tRNA(Gln) amidotransferase subunit C: gatC (K1718_10255).
- L-Cysteine => L-Cysteinyl-tRNA(Cys). ATP + L-Cysteine + tRNA(Cys) <=> AMP + Diphosphate + L-Cysteinyl-tRNA(Cys) (R03650, EC 6.1.1.16). Catalysed by cysteinyl-tRNA synthetase: cysS (K1718_18165).
- Glutaminyl-tRNA => L-Glutamyl-tRNA(Gln). Glutaminyl-tRNA + L-Glutamate + Orthophosphate + ADP <=> L-Glutamyl-tRNA(Gln) + L-Glutamine + ATP + H2O (R03905, EC 6.3.5.7). Catalysed by aspartyl-tRNA(Asn)/glutamyl-tRNA(Gln) amidotransferase subunit A: gatA, K1718_24210; aspartyl-tRNA(Asn)/glutamyl-tRNA(Gln) amidotransferase subunit B: gatB; aspartyl-tRNA(Asn)/glutamyl-tRNA(Gln) amidotransferase subunit C: gatC.
- Glycine => Glycyl-tRNA(Gly). ATP + Glycine + tRNA(Gly) <=> AMP + Diphosphate + Glycyl-tRNA(Gly) (R03654, EC 6.1.1.14). Catalysed by glycyl-tRNA synthetase alpha chain: K1718_22350; glycyl-tRNA synthetase beta chain: glyS (K1718_22325).
- L-Histidine => L-Histidyl-tRNA(His). ATP + L-Histidine + tRNA(His) <=> AMP + Diphosphate + L-Histidyl-tRNA(His) (R03655, EC 6.1.1.21). Catalysed by histidyl-tRNA synthetase: hisS (K1718_23120).
- L-Isoleucine => L-Isoleucyl-tRNA(Ile). ATP + L-Isoleucine + tRNA(Ile) <=> AMP + Diphosphate + L-Isoleucyl-tRNA(Ile) (R03656, EC 6.1.1.5). Catalysed by isoleucyl-tRNA synthetase: ileS (K1718_22950).
- L-Leucine => L-Leucyl-tRNA. ATP + L-Leucine + tRNA(Leu) <=> AMP + Diphosphate + L-Leucyl-tRNA (R03657, EC 6.1.1.4). Catalysed by leucyl-tRNA synthetase: leuS (K1718_03355).
- L-Lysine => L-Lysyl-tRNA. ATP + L-Lysine + tRNA(Lys) <=> AMP + Diphosphate + L-Lysyl-tRNA (R03658, EC 6.1.1.6). Catalysed by lysyl-tRNA synthetase, class I: K1718_21605.
- L-Methionine => L-Methionyl-tRNA. ATP + L-Methionine + tRNA(Met) <=> AMP + Diphosphate + L-Methionyl-tRNA (R03659, EC 6.1.1.10). Catalysed by methionyl-tRNA synthetase: K1718_19110.
- L-Methionyl-tRNA + 10-Formyltetrahydrofolate <=> Tetrahydrofolate + N-Formylmethionyl-tRNA (R03940, EC 2.1.2.9). Catalysed by methionyl-tRNA formyltransferase: fmt (K1718_24345).
- L-Phenylalanine => L-Phenylalanyl-tRNA(Phe). ATP + L-Phenylalanine + tRNA(Phe) <=> AMP + Diphosphate + L-Phenylalanyl-tRNA(Phe) (R03660, EC 6.1.1.20). Catalysed by phenylalanyl-tRNA synthetase alpha chain: pheS (K1718_24760); phenylalanyl-tRNA synthetase beta chain: pheT (K1718_24770).
- L-Proline => L-Prolyl-tRNA(Pro). ATP + L-Proline + tRNA(Pro) <=> AMP + Diphosphate + L-Prolyl-tRNA(Pro) (R03661, EC 6.1.1.15). Catalysed by prolyl-tRNA synthetase: K1718_14470.
- L-Serine => L-Seryl-tRNA(Ser). ATP + L-Serine + tRNA(Ser) <=> AMP + Diphosphate + L-Seryl-tRNA(Ser) (R03662, EC 6.1.1.11). Catalysed by seryl-tRNA synthetase: serS (K1718_15755).
- L-Threonine => L-Threonyl-tRNA(Thr). ATP + L-Threonine + tRNA(Thr) <=> AMP + Diphosphate + L-Threonyl-tRNA(Thr) (R03663, EC 6.1.1.3). Catalysed by threonyl-tRNA synthetase: thrS (K1718_13015).
- L-Tryptophan => L-Tryptophanyl-tRNA(Trp). ATP + L-Tryptophan + tRNA(Trp) <=> AMP + Diphosphate + L-Tryptophanyl-tRNA(Trp) (R03664, EC 6.1.1.2). Catalysed by tryptophanyl-tRNA synthetase: trpS (K1718_01795).
- L-Valine => L-Valyl-tRNA(Val). ATP + L-Valine + tRNA(Val) <=> AMP + Diphosphate + L-Valyl-tRNA(Val) (R03665, EC 6.1.1.9). Catalysed by valyl-tRNA synthetase: K1718_15920.
- L-Aspartate => L-Aspartyl-tRNA(Asp). tRNA(Asp) + L-Aspartate + ATP <=> L-Aspartyl-tRNA(Asp) + Diphosphate + AMP (R05577, EC 6.1.1.12). Catalysed by aspartyl-tRNA synthetase: aspS (K1718_17695).
- L-Glutamate => L-Glutamyl-tRNA(Glu). tRNA(Glu) + L-Glutamate + ATP <=> L-Glutamyl-tRNA(Glu) + Diphosphate + AMP (R05578, EC 6.1.1.17). Catalysed by glutamyl-tRNA synthetase: gltX (K1718_14590), gltX (K1718_18205).
- L-Serine => L-Seryl-tRNA(Sec). ATP + L-Serine + tRNA(Sec) <=> AMP + Diphosphate + L-Seryl-tRNA(Sec) (R08218, EC 6.1.1.11). Catalysed by seryl-tRNA synthetase: serS.

## Other genes on the map
- K1718_01325: tRNA-Ala [K14218]
- K1718_04335: tRNA-Ala [K14218]
- K1718_26345: tRNA-Ala [K14218]
- K1718_27250: tRNA-Ala [K14218]
- K1718_00040: tRNA-Arg [K14219]
- K1718_00080: tRNA-Arg [K14219]
- K1718_03235: tRNA-Arg [K14219]
- K1718_16510: tRNA-Arg [K14219]
- K1718_23805: tRNA-Arg [K14219]
- K1718_16010: tRNA-Asn [K14220]
- K1718_14355: tRNA-Asp [K14221]
- K1718_14360: tRNA-Asp [K14221]
- K1718_15945: tRNA-Cys [K14222]
- K1718_15505: tRNA-Gln [K14223]
- K1718_20240: tRNA-Gln [K14223]
- K1718_05365: tRNA-Glu [K14224]
- K1718_16570: tRNA-Glu [K14224]
- K1718_03525: tRNA-Gly [K14225]
- K1718_13450: tRNA-Gly [K14225]
- K1718_21655: tRNA-Gly [K14225]
- K1718_23370: tRNA-His [K14226]
- K1718_01330: tRNA-Ile [K14227]
- K1718_04330: tRNA-Ile [K14227]
- K1718_27245: tRNA-Ile [K14227]
- K1718_02280: tRNA-Leu [K14228]
- K1718_12765: tRNA-Leu [K14228]
- K1718_13835: tRNA-Leu [K14228]
- K1718_14300: tRNA-Leu [K14228]
- K1718_25290: tRNA-Leu [K14228]
- K1718_10350: tRNA-Lys [K14229]
- K1718_14725: tRNA-Lys [K14229]
- K1718_01310: tRNA-Met [K14230]
- K1718_04350: tRNA-Met [K14230]
- K1718_08285: tRNA-Met [K14230]
- K1718_09320: tRNA-Ile [K14230]
- K1718_27265: tRNA-Met [K14230]
- K1718_20850: tRNA-Phe [K14231]
- K1718_16535: tRNA-Pro [K14232]
- K1718_18550: tRNA-Pro [K14232]
- K1718_20245: tRNA-Pro [K14232]
- K1718_15045: tRNA-Ser [K14233]
- K1718_19620: tRNA-Ser [K14233]
- K1718_24815: tRNA-Ser [K14233]
- K1718_25430: tRNA-Ser [K14233]
- K1718_04055: tRNA-Thr [K14234]
- K1718_13415: tRNA-Thr [K14234]
- K1718_20930: tRNA-Thr [K14234]
- K1718_13460: tRNA-Trp [K14235]
- K1718_13445: tRNA-Tyr [K14236]
- K1718_04920: tRNA-Val [K14237]
- K1718_14345: tRNA-Val [K14237]

Name of this pathway: Aminoacyl-tRNA biosynthesis - Roseibium porphyridii
KEGG pathway rpop00970
Class: Genetic Information Processing > Translation
